One subsystem of ecModel (Yeast-Species-GEMs, ec_Tetrapisispora_phaffii_GEM), a genome-scale metabolic model of Tetrapisispora phaffii: 378 reactions and 202 genes (part 1 of 2).

1. 2-oxo-4-methyl-3-carboxypentanoate decarboxylation, EC 2.6.1.42
   (2S)-2-isopropyl-3-oxosuccinate + H+ → 4-methyl-2-oxopentanoate + CO2  (cytoplasm)
   Genes: BAT2 [YJR148W]

2. 4-methyl-2-oxopentanoate decarboxylase, EC 4.1.1.-
   4-methyl-2-oxopentanoate + H+ → 3-methylbutanal + CO2  (cytoplasm)
   Genes: THI3 [G8BW21_TETPH]

3. aldehyde dehydrogenase (isoamyl alcohol, NADP), EC 1.1.1.2
   3-methylbutanal + H+ + NADPH → isoamylol + NADP(+)  (cytoplasm)
   Genes: ADH7 [G8BVA9_TETPH] or ADH6 [YMR318C]

4. aldehyde dehydrogenase (acetaldehyde, NADP), EC 1.2.1.4
   acetaldehyde + H2O + NADP(+) → acetate + 2 H+ + NADPH  (cytoplasm)
   Genes: ALD6 [YPL061W]

5. acetyl-CoA synthetase (No1)
   acetate + ATP + CoA + 4.1708e-06 prot_G8BMU0 → acetyl-CoA + AMP + diphosphate  (cytoplasm)
   Genes: ACS1 [G8BMU0_TETPH]

6. acetyl-CoA C-acetyltransferase, EC 2.3.1.9
   2 acetyl-CoA → acetoacetyl-CoA + CoA  (cytoplasm)
   Genes: ERG10 [G8BRG0_TETPH]

7. acetyl-CoA C-acetyltransferase (reversible), EC 2.3.1.9
   acetoacetyl-CoA + CoA → 2 acetyl-CoA  (cytoplasm)
   Genes: ERG10 [G8BRG0_TETPH]

8. homoserine O-trans-acetylase, EC 2.3.1.31
   acetyl-CoA + L-homoserine → CoA + O-acetyl-L-homoserine  (cytoplasm)
   Genes: MET2 [G8BQ49_TETPH]

9. cystathionine gamma-synthase, EC 2.5.1.48
   L-cysteine + O-acetyl-L-homoserine → acetate + H+ + L-cystathionine  (cytoplasm)
   Genes: STR2 [YJR130C]

10. cystathionine g-lyase, EC 4.4.1.1
   H2O + L-cystathionine → 2-oxobutanoate + ammonium + L-cysteine  (cytoplasm)
   Genes: CYS3 [G8BZT5_TETPH]

11. O-succinylhomoserine lyase (L-cysteine), EC 4.4.1.1
   L-cysteine + O-succinyl-L-homoserine → H+ + L-cystathionine + succinate  (cytoplasm)
   Genes: YLL058W or YML082W [G8BZR1_TETPH] or CYS3 [G8BZT5_TETPH]

12. O-succinylhomoserine lyase (L-cysteine) (reversible), EC 4.4.1.1
   H+ + L-cystathionine + succinate → L-cysteine + O-succinyl-L-homoserine  (cytoplasm)
   Genes: YLL058W or YML082W [G8BZR1_TETPH] or CYS3 [G8BZT5_TETPH]

13. O-acetylhomoserine (thiol)-lyase, EC 2.5.1.47, 2.5.1.49
   methanethiol + O-acetyl-L-homoserine → acetate + H+ + L-methionine  (cytoplasm)
   Genes: MET17 [G8BUU7_TETPH]

14. O-acetylhomoserine (thiol)-lyase, EC 2.5.1.47, 2.5.1.49
   hydrogen sulfide + O-acetyl-L-homoserine → acetate + H+ + L-homocysteine  (cytoplasm)
   Genes: MET17 [G8BUU7_TETPH]

15. cystathionine beta-synthase (No1)
   L-homocysteine + L-serine + 1.292e-05 prot_G8BZI8 → H2O + L-cystathionine  (cytoplasm)
   Genes: CYS4 [G8BZI8_TETPH]

16. hydroxymethylglutaryl CoA synthase (No1)
   acetoacetyl-CoA + acetyl-CoA + H2O + 0.0041646 prot_G8BQX2 → 3-hydroxy-3-methylglutaryl-CoA + CoA + H+  (cytoplasm)
   Genes: ERG13 [G8BQX2_TETPH]

17. hydroxymethylglutaryl CoA reductase (No1)
   3-hydroxy-3-methylglutaryl-CoA + 2 H+ + 2 NADPH + 0.012077 prot_G8BQB6 → (R)-mevalonate + CoA + 2 NADP(+)  (cytoplasm)
   Genes: HMG1 [G8BQB6_TETPH]

18. mevalonate kinase (atp) (No1)
   (R)-mevalonate + ATP + 1.2684e-05 prot_G8BVH8 → (R)-5-phosphomevalonic acid + ADP + H+  (cytoplasm)
   Genes: ERG12 [G8BVH8_TETPH]

19. phosphomevalonate kinase (No1)
   (R)-5-phosphomevalonic acid + ATP + 2.7233e-05 prot_G8BVG6 → (R)-5-diphosphomevalonic acid + ADP  (cytoplasm)
   Genes: ERG8 [G8BVG6_TETPH]

20. mevalonate pyrophoshate decarboxylase (No1)
   (R)-5-diphosphomevalonic acid + ATP + 5.6689e-05 prot_G8C0Q9 → ADP + CO2 + isopentenyl diphosphate + phosphate  (cytoplasm)
   Genes: MVD1 [G8C0Q9_TETPH]

21. dimethylallyltranstransferase, EC 2.5.1.1, 2.5.1.10
   isopentenyl diphosphate + prenyl diphosphate(3-) → diphosphate + geranyl diphosphate  (cytoplasm)
   Genes: ERG20 [G8BU46_TETPH]

22. geranyltranstransferase, EC 2.5.1.1, 2.5.1.10
   geranyl diphosphate + isopentenyl diphosphate → farnesyl diphosphate + diphosphate  (cytoplasm)
   Genes: ERG20 [G8BU46_TETPH]

23. farnesyltranstransferase, EC 2.5.1.-, 2.5.1.1, 2.5.1.10, 2.5.1.29
   farnesyl diphosphate + isopentenyl diphosphate → geranylgeranyl diphosphate + diphosphate  (cytoplasm)
   Genes: BTS1 [G8BXS0_TETPH]

24. squalene synthase, EC 2.5.1.21
   2 farnesyl diphosphate + H+ + NADPH → 2 diphosphate + NADP(+) + squalene  (cytoplasm)
   Genes: ERG9 [G8BXB6_TETPH]

25. aldehyde dehydrogenase (indole-3-acetaldehyde, NADP), EC 1.2.1.4
   H2O + indol-3-ylacetaldehyde + NADP(+) → 2 H+ + indole-3-acetate + NADPH  (cytoplasm)
   Genes: ALD6 [YPL061W]

26. C-3 sterol dehydrogenase, EC 1.1.1.170
   NADP(+) + zymosterol intermediate 1c → CO2 + H+ + NADPH + zymosterol intermediate 2  (cytoplasm)
   Genes: ERG26 [G8BZG0_TETPH]

27. C-3 sterol keto reductase (zymosterol), EC 1.1.1.270
   H+ + NADPH + zymosterol intermediate 2 → NADP(+) + zymosterol  (cytoplasm)
   Genes: ERG27 [G8BR84_TETPH]

28. isocitrate dehydrogenase (NADP), EC 1.1.1.42
   isocitrate + NADP(+) → 2-oxoglutarate + CO2 + NADPH  (cytoplasm)
   Genes: IDP2 [YLR174W]

29. glutamate synthase (NADH2), EC 1.4.1.14
   2-oxoglutarate + H+ + L-glutamine + NADH → 2 L-glutamate + NAD  (cytoplasm)
   Genes: GLT1 [G8BUK2_TETPH]

30. 2-aminoadipate transaminase, EC 2.6.1.39, 2.6.1.57, 2.6.1.7
   2-oxoadipic acid + L-glutamate → 2-oxoglutarate + L-2-aminoadipate  (cytoplasm)
   Genes: YER152C [G8BN12_TETPH] or ARO8 [G8BT02_TETPH] or BNA3 [G8C1T4_TETPH]

31. isoleucine transaminase, EC 2.6.1.42
   2-oxoglutarate + L-isoleucine → (S)-3-methyl-2-oxopentanoate + L-glutamate  (cytoplasm)
   Genes: BAT2 [YJR148W]

32. 3-methyl-2-oxopentanoate decarboxylase, EC 4.1.1.-, 4.1.1.1, 4.1.1.43, 4.1.1.74
   (S)-3-methyl-2-oxopentanoate + H+ → 2-methylbutanal + CO2  (cytoplasm)
   Genes: THI3 [G8BW21_TETPH] or PDC6 [YGR087C] or PDC1 [YLR044C] or PDC5 [YLR134W]

33. aldehyde dehydrogenase (2-methylbutanol, NADP), EC 1.1.1.-, 1.1.1.2
   2-methylbutanal + H+ + NADPH → 2-methylbutanol + NADP(+)  (cytoplasm)
   Genes: ADH7 [G8BVA9_TETPH] or YPR1 [YDR368W] or ADH6 [YMR318C]

34. glucose 6-phosphate dehydrogenase (No1)
   D-glucose 6-phosphate + NADP(+) + 4.8648e-07 prot_G8C2G1 → 6-O-phosphono-D-glucono-1,5-lactone + H+ + NADPH  (cytoplasm)
   Genes: ZWF1 [G8C2G1_TETPH]

35. 6-phosphogluconolactonase, EC 3.1.1.31
   6-O-phosphono-D-glucono-1,5-lactone + H2O → 6-phospho-D-gluconate + H+  (cytoplasm)
   Genes: SOL4 [G8BNX1_TETPH] or SOL3 [YHR163W]

36. phosphogluconate dehydrogenase (No1)
   6-phospho-D-gluconate + NADP(+) + 3.8052e-06 prot_G8BNY1 → CO2 + D-ribulose 5-phosphate + NADPH  (cytoplasm)
   Genes: GND2 [G8BNY1_TETPH]

37. ribose-5-phosphate isomerase, EC 5.3.1.6
   D-ribulose 5-phosphate → ribose-5-phosphate  (cytoplasm)
   Genes: RKI1 [G8BV63_TETPH]

38. phosphoribosylpyrophosphate synthetase, EC 2.7.6.1
   ATP + ribose-5-phosphate → AMP + H+ + PRPP  (cytoplasm)
   Genes: (PRS1 [G8BPE7_TETPH] and PRS2 [YER099C]) or (PRS1 [G8BPE7_TETPH] and PRS3 [G8BWC0_TETPH]) or (PRS1 [G8BPE7_TETPH] and PRS4 [G8C249_TETPH]) or (PRS2 [YER099C] and PRS5 [G8C245_TETPH]) or (PRS4 [G8C249_TETPH] and PRS5 [G8C245_TETPH])

39. anthranilate phosphoribosyltransferase, EC 2.4.2.18
   anthranilate + PRPP → diphosphate + N-(5-phospho-beta-D-ribosyl)anthranilate  (cytoplasm)
   Genes: TRP4 [G8BX69_TETPH]

40. phosphoribosylanthranilate isomerase, EC 5.3.1.24
   N-(5-phospho-beta-D-ribosyl)anthranilate → 1-(2-carboxyphenylamino)-1-deoxy-D-ribulose 5-phosphate  (cytoplasm)
   Genes: TRP1 [G8BWX1_TETPH]

41. indole-3-glycerol-phosphate synthase, EC 4.1.1.48, 4.1.3.27
   1-(2-carboxyphenylamino)-1-deoxy-D-ribulose 5-phosphate + H+ → 1-C-(indol-3-yl)glycerol 3-phosphate + CO2 + H2O  (cytoplasm)
   Genes: TRP3 [G8C1F7_TETPH]

42. tryptophan synthase (indoleglycerol phosphate) (No1)
   1-C-(indol-3-yl)glycerol 3-phosphate + L-serine + 0.012456 prot_G8BZH6 → glyceraldehyde 3-phosphate + H2O + L-tryptophan  (cytoplasm)
   Genes: TRP5 [G8BZH6_TETPH]

43. glyceraldehyde-3-phosphate dehydrogenase (No1)
   glyceraldehyde 3-phosphate + NAD + phosphate + 9.5785e-06 prot_G8BNR9 → 1,3-bisphospho-D-glycerate + H+ + NADH  (cytoplasm)

44. diphosphoglyceromutase (No1)
   1,3-bisphospho-D-glycerate + 5.2411e-07 prot_G8BTV2 → 2,3-bisphospho-D-glyceric acid + H+  (cytoplasm)
   Genes: GPM1 [G8BTV2_TETPH]

45. diphosphoglyceromutase (reversible) (No1)
   2,3-bisphospho-D-glyceric acid + H+ + 5.2411e-07 prot_G8BTV2 → 1,3-bisphospho-D-glycerate  (cytoplasm)
   Genes: GPM1 [G8BTV2_TETPH]

46. phosphoglycerate kinase (No1)
   1,3-bisphospho-D-glycerate + ADP + 2.8842e-07 prot_G8C1P0 → 3-phosphonato-D-glycerate(3-) + ATP  (cytoplasm)
   Genes: PGK1 [G8C1P0_TETPH]

47. phosphoglycerate dehydrogenase (No1)
   3-phosphonato-D-glycerate(3-) + NAD + 2.3304e-08 prot_G8BYI5 → 3-phospho-hydroxypyruvate + H+ + NADH  (cytoplasm)
   Genes: SER33 [G8BYI5_TETPH]

48. phosphoserine transaminase (No1)
   3-phospho-hydroxypyruvate + L-glutamate + 1.225e-05 prot_G8BUG6 → 2-oxoglutarate + 3-phospho-serine  (cytoplasm)
   Genes: SER1 [G8BUG6_TETPH]

49. leucine transaminase, EC 2.6.1.42
   2-oxoglutarate + L-leucine → 4-methyl-2-oxopentanoate + L-glutamate  (cytoplasm)
   Genes: BAT2 [YJR148W]

50. leucine transaminase (reversible), EC 2.6.1.42
   4-methyl-2-oxopentanoate + L-glutamate → 2-oxoglutarate + L-leucine  (cytoplasm)
   Genes: BAT2 [YJR148W]

51. phenylalanine transaminase, EC 2.6.1.39, 2.6.1.57
   2-oxoglutarate + L-phenylalanine → keto-phenylpyruvate + L-glutamate  (cytoplasm)
   Genes: ARO8 [G8BT02_TETPH]

52. tryptophan transaminase, EC 2.6.1.57, 2.6.1.7
   keto-phenylpyruvate + L-tryptophan → indole-3-pyruvate + L-phenylalanine  (cytoplasm)
   Genes: ARO9 [G8C1U1_TETPH]

53. indole-3-pyruvate decarboxylase, EC 4.1.1.-, 4.1.1.1, 4.1.1.43, 4.1.1.74
   H+ + indole-3-pyruvate → CO2 + indol-3-ylacetaldehyde  (cytoplasm)
   Genes: PDC6 [YGR087C] or PDC1 [YLR044C] or PDC5 [YLR134W]

54. aldehyde dehydrogenase (tryptophol, NAD) (No1)
   H+ + indol-3-ylacetaldehyde + NADH + 8.0515e-06 prot_G8BUJ2 → NAD + tryptophol  (cytoplasm)
   Genes: SFA1 [G8BUJ2_TETPH]

55. phenylalanine transaminase, EC 2.6.1.57, 2.6.1.7
   L-phenylalanine + pyruvate → keto-phenylpyruvate + L-alanine  (cytoplasm)
   Genes: ARO9 [G8C1U1_TETPH]

56. phenylalanine transaminase (reversible), EC 2.6.1.39, 2.6.1.57
   keto-phenylpyruvate + L-glutamate → 2-oxoglutarate + L-phenylalanine  (cytoplasm)
   Genes: ARO8 [G8BT02_TETPH]

57. tryptophan transaminase, EC 2.6.1.39, 2.6.1.57
   2-oxoglutarate + L-tryptophan → indole-3-pyruvate + L-glutamate  (cytoplasm)
   Genes: ARO8 [G8BT02_TETPH]

58. glutamate 5-kinase, EC 2.7.2.11
   ATP + L-glutamate → ADP + L-gamma-glutamyl phosphate  (cytoplasm)
   Genes: PRO1 [G8BTK0_TETPH]

59. glutamate-5-semialdehyde dehydrogenase, EC 1.2.1.41
   H+ + L-gamma-glutamyl phosphate + NADPH → L-glutamic 5-semialdehyde + NADP(+) + phosphate  (cytoplasm)
   Genes: PRO2 [G8BZR8_TETPH]

60. prephenate dehydrogenase (NADP) (No1)
   NADP(+) + prephenate + 1.0562e-05 prot_G8BXN9 → 3-(4-hydroxyphenyl)pyruvate + CO2 + NADPH  (cytoplasm)
   Genes: TYR1 [G8BXN9_TETPH]

61. tyrosine transaminase, EC 2.6.1.39, 2.6.1.57
   3-(4-hydroxyphenyl)pyruvate + L-glutamate → 2-oxoglutarate + L-tyrosine  (cytoplasm)
   Genes: ARO8 [G8BT02_TETPH]

62. valine transaminase, EC 2.6.1.42
   2-oxoglutarate + L-valine → 3-methyl-2-oxobutanoate + L-glutamate  (cytoplasm)
   Genes: BAT2 [YJR148W]

63. 3-methyl-2-oxobutanoate decarboxylase, EC 4.1.1.-, 4.1.1.1, 4.1.1.43, 4.1.1.74
   3-methyl-2-oxobutanoate + H+ → CO2 + isobutyraldehyde  (cytoplasm)
   Genes: PDC6 [YGR087C] or PDC1 [YLR044C] or PDC5 [YLR134W]

64. aldehyde dehydrogenase (isobutyl alcohol, NADP), EC 1.1.1.2
   H+ + isobutyraldehyde + NADPH → isobutanol + NADP(+)  (cytoplasm)
   Genes: ADH7 [G8BVA9_TETPH] or ADH6 [YMR318C]

65. aldehyde dehydrogenase (isobutyl alcohol, NAD) (No1)
   H+ + isobutyraldehyde + NADH + 8.0515e-06 prot_G8BUJ2 → isobutanol + NAD  (cytoplasm)
   Genes: SFA1 [G8BUJ2_TETPH]

66. valine transaminase (reversible), EC 2.6.1.42
   3-methyl-2-oxobutanoate + L-glutamate → 2-oxoglutarate + L-valine  (cytoplasm)
   Genes: BAT2 [YJR148W]

67. 2-aminoadipate transaminase (reversible), EC 2.6.1.39, 2.6.1.57, 2.6.1.7
   2-oxoglutarate + L-2-aminoadipate → 2-oxoadipic acid + L-glutamate  (cytoplasm)
   Genes: YER152C [G8BN12_TETPH] or ARO8 [G8BT02_TETPH] or BNA3 [G8C1T4_TETPH]

68. histidinol-phosphate transaminase, EC 2.6.1.9
   3-(imidazol-4-yl)-2-oxopropyl dihydrogen phosphate + L-glutamate → 2-oxoglutarate + L-histidinol phosphate  (cytoplasm)
   Genes: HIS5 [G8BV29_TETPH]

69. isocitrate dehydrogenase (NADP) (reversible), EC 1.1.1.42
   2-oxoglutarate + CO2 + NADPH → isocitrate + NADP(+)  (cytoplasm)
   Genes: IDP2 [YLR174W]

70. cis-aconitate(3-) to isocitrate (reversible), EC 4.2.1.3
   isocitrate → cis-aconitate + H2O  (cytoplasm)
   Genes: ACO1 [YLR304C]

71. cis-aconitate(3-) to isocitrate, EC 4.2.1.3
   cis-aconitate + H2O → isocitrate  (cytoplasm)
   Genes: ACO1 [YLR304C]

72. citrate to cis-aconitate(3-), cytoplasmic (reversible), EC 4.2.1.3
   cis-aconitate + H2O → citrate  (cytoplasm)
   Genes: ACO1 [YLR304C]

73. citrate to cis-aconitate(3-), cytoplasmic, EC 4.2.1.3
   citrate → cis-aconitate + H2O  (cytoplasm)
   Genes: ACO1 [YLR304C]

74. tyrosine transaminase (reversible), EC 2.6.1.39, 2.6.1.57
   2-oxoglutarate + L-tyrosine → 3-(4-hydroxyphenyl)pyruvate + L-glutamate  (cytoplasm)
   Genes: ARO8 [G8BT02_TETPH]

75. tyrosine transaminase, EC 2.6.1.57, 2.6.1.7
   3-(4-hydroxyphenyl)pyruvate + L-alanine → L-tyrosine + pyruvate  (cytoplasm)
   Genes: ARO9 [G8C1U1_TETPH]

76. tyrosine transaminase (reversible), EC 2.6.1.57, 2.6.1.7
   L-tyrosine + pyruvate → 3-(4-hydroxyphenyl)pyruvate + L-alanine  (cytoplasm)
   Genes: ARO9 [G8C1U1_TETPH]

77. alanine glyoxylate aminotransferase, EC 2.6.1.44
   glyoxylate + L-alanine → L-glycine + pyruvate  (cytoplasm)
   Genes: AGX1 [G8BS62_TETPH]

78. phosphoribosylglycinamidine synthetase, EC 6.3.3.1, 6.3.4.13
   5-phosphoribosylamine + ATP + L-glycine → 5-phospho-ribosyl-glycineamide + ADP + H+ + phosphate  (cytoplasm)
   Genes: ADE5,7 [G8C179_TETPH]

79. glycinamide ribotide transformylase, EC 2.1.2.2
   10-formyl-THF + 5-phospho-ribosyl-glycineamide → 5'-phosphoribosyl-N-formylglycineamide + H+ + THF  (cytoplasm)
   Genes: ADE8 [G8BY66_TETPH]

80. 5'-phosphoribosylformyl glycinamidine synthetase, EC 6.3.5.3
   5'-phosphoribosyl-N-formylglycineamide + ATP + H2O + L-glutamine → 5'-phosphoribosyl-N-formylglycineamidine + ADP + H+ + L-glutamate + phosphate  (cytoplasm)
   Genes: ADE6 [G8BQH3_TETPH]

81. phopshoribosylaminoimidazole synthetase, EC 6.3.3.1, 6.3.4.13
   5'-phosphoribosyl-N-formylglycineamidine + ATP → 5'-phosphoribosyl-5-aminoimidazole + ADP + 2 H+ + phosphate  (cytoplasm)
   Genes: ADE5,7 [G8C179_TETPH]

82. saccharopine dehydrogenase (NADP, L-glutamate forming), EC 1.5.1.10
   H+ + L-allysine + L-glutamate + NADPH → H2O + L-saccharopine + NADP(+)  (cytoplasm)
   Genes: LYS9 [G8C0S1_TETPH]

83. saccharopine dehydrogenase (NAD, L-lysine forming) (No1)
   H2O + L-saccharopine + NAD + 1.4775e-05 prot_G8C1D9 → 2-oxoglutarate + H+ + L-lysine + NADH  (cytoplasm)
   Genes: LYS1 [G8C1D9_TETPH]

84. aspartate transaminase (arm)
   2-oxoglutarate + L-aspartate → pmet_r_0216  (cytoplasm)
   Genes: AAT2 [G8BW38_TETPH] or AAT1 [G8BW78_TETPH]

85. aspartate transaminase (No1)
   pmet_r_0216 + 8.6266e-07 prot_G8BW38 → L-glutamate + oxaloacetate  (cytoplasm)
   Genes: AAT2 [G8BW38_TETPH]

86. isoleucine transaminase (reversible), EC 2.6.1.42
   (S)-3-methyl-2-oxopentanoate + L-glutamate → 2-oxoglutarate + L-isoleucine  (cytoplasm)
   Genes: BAT2 [YJR148W]

87. L-erythro-4-hydroxyglutamate:2-oxoglutarate aminotransferase (No1)
   2-oxoglutarate + erythro-4-hydroxy-L-glutamic acid + 8.6266e-07 prot_G8BW38 → 4-hydroxy-2-oxoglutarate + L-glutamate  (cytoplasm)
   Genes: AAT2 [G8BW38_TETPH]

88. aspartate transaminase (reversible) (arm)
   L-glutamate + oxaloacetate → pmet_r_0216_REV  (cytoplasm)
   Genes: AAT2 [G8BW38_TETPH] or AAT1 [G8BW78_TETPH]

89. aspartate transaminase (reversible) (No1)
   4.8393e-07 prot_G8BW38 + pmet_r_0216_REV → 2-oxoglutarate + L-aspartate  (cytoplasm)
   Genes: AAT2 [G8BW38_TETPH]

90. ornithine transaminase (No1)
   2-oxoglutarate + ornithine + 6.4599e-05 prot_G8BPB8 → L-glutamate + L-glutamic 5-semialdehyde  (cytoplasm)
   Genes: CAR2 [G8BPB8_TETPH]

91. argininosuccinate synthase, EC 6.3.4.5
   ATP + L-aspartate + L-citrulline → (N(omega)-L-arginino)succinic acid + AMP + diphosphate + H+  (cytoplasm)
   Genes: ARG1 [G8BWY5_TETPH]

92. argininosuccinate lyase, EC 4.3.2.1
   (N(omega)-L-arginino)succinic acid → fumarate + L-arginine  (cytoplasm)
   Genes: ARG4 [YHR018C]

93. fumarase, cytoplasmic, EC 4.2.1.2
   fumarate + H2O → (S)-malate  (cytoplasm)
   Genes: FUM1 [G8BYA9_TETPH]

94. fumarase, cytoplasmic (reversible), EC 4.2.1.2
   (S)-malate → fumarate + H2O  (cytoplasm)
   Genes: FUM1 [G8BYA9_TETPH]

95. argininosuccinate lyase (reversible), EC 4.3.2.1
   fumarate + L-arginine → (N(omega)-L-arginino)succinic acid  (cytoplasm)
   Genes: ARG4 [YHR018C]

96. argininosuccinate synthase (reversible), EC 6.3.4.5
   (N(omega)-L-arginino)succinic acid + AMP + diphosphate + H+ → ATP + L-aspartate + L-citrulline  (cytoplasm)
   Genes: ARG1 [G8BWY5_TETPH]

97. phosphoribosyl amino imidazolesuccinocarbozamide synthetase, EC 6.3.2.6
   ATP + L-aspartate + phosphoribosyl-carboxy-aminoimidazole → 5'-phosphoribosyl-4-(N-succinocarboxamide)-5-aminoimidazole + ADP + H+ + phosphate  (cytoplasm)
   Genes: ADE1 [G8BWY0_TETPH]

98. adenylosuccinate lyase (AICAR) (No1)
   5'-phosphoribosyl-4-(N-succinocarboxamide)-5-aminoimidazole + 0.00015964 prot_G8BQH9 → AICAR + fumarate  (cytoplasm)
   Genes: ADE13 [G8BQH9_TETPH]

99. phosphoribosylaminoimidazolecarboxamide formyltransferase, EC 2.1.2.3, 3.5.4.10
   10-formyl-THF + AICAR → phosphoribosyl-formamido-carboxamide + THF  (cytoplasm)
   Genes: ADE16 [YLR028C] or ADE17 [G8BW36_TETPH]

100. inosine monophosphate cyclohydrolase, EC 2.1.2.3, 3.5.4.10
   phosphoribosyl-formamido-carboxamide → H2O + IMP  (cytoplasm)
   Genes: ADE16 [YLR028C] or ADE17 [G8BW36_TETPH]

101. inosine monophosphate cyclohydrolase (reversible), EC 2.1.2.3, 3.5.4.10
   H2O + IMP → phosphoribosyl-formamido-carboxamide  (cytoplasm)
   Genes: ADE16 [YLR028C] or ADE17 [G8BW36_TETPH]

102. phosphoribosylaminoimidazolecarboxamide formyltransferase (reversible), EC 2.1.2.3, 3.5.4.10
   phosphoribosyl-formamido-carboxamide + THF → 10-formyl-THF + AICAR  (cytoplasm)
   Genes: ADE16 [YLR028C] or ADE17 [G8BW36_TETPH]

103. glycine hydroxymethyltransferase, EC 2.1.2.1
   L-serine + THF → 5,10-methylenetetrahydrofolate + H2O + L-glycine  (cytoplasm)
   Genes: SHM2 [YLR058C]

104. glycine hydroxymethyltransferase (reversible), EC 2.1.2.1
   5,10-methylenetetrahydrofolate + H2O + L-glycine → L-serine + THF  (cytoplasm)
   Genes: SHM2 [YLR058C]

105. L-serine deaminase, EC 4.3.1.17, 4.3.1.19
   L-serine → ammonium + pyruvate  (cytoplasm)
   Genes: CHA1 [G8BUB4_TETPH]

106. pyruvate decarboxylase, EC 4.1.1.-, 4.1.1.1, 4.1.1.43, 4.1.1.74
   H+ + pyruvate → acetaldehyde + CO2  (cytoplasm)
   Genes: PDC6 [YGR087C] or PDC1 [YLR044C] or PDC5 [YLR134W]

107. acetaldehyde condensation, EC 4.1.1.-, 4.1.1.1, 4.1.1.43, 4.1.1.74
   2 acetaldehyde → (R)-acetoin  (cytoplasm)
   Genes: PDC6 [YGR087C] or PDC1 [YLR044C] or PDC5 [YLR134W]

108. pyruvate decarboxylase (acetoin-forming), EC 4.1.1.-, 4.1.1.1, 4.1.1.43, 4.1.1.74
   acetaldehyde + H+ + pyruvate → (R)-acetoin + CO2  (cytoplasm)
   Genes: PDC6 [YGR087C] or PDC1 [YLR044C] or PDC5 [YLR134W]

109. alcohol dehydrogenase, (acetaldehyde to ethanol), EC 1.1.1.1
   acetaldehyde + H+ + NADH → ethanol + NAD  (cytoplasm)
   Genes: ADH5 [YBR145W] or ADH1 [YOL086C]

110. alcohol dehydrogenase (ethanol to acetaldehyde), EC 1.1.1.1
   ethanol + NAD → acetaldehyde + H+ + NADH  (cytoplasm)
   Genes: ADH2 [YMR303C]

111. adenylosuccinate lyase (reversible) (No1)
   AMP + fumarate + 0.00015964 prot_G8BQH9 → adenylo-succinate  (cytoplasm)
   Genes: ADE13 [G8BQH9_TETPH]

112. adenylosuccinate lyase (No1)
   adenylo-succinate + 0.00015964 prot_G8BQH9 → AMP + fumarate  (cytoplasm)
   Genes: ADE13 [G8BQH9_TETPH]

113. aspartate kinase (No1)
   ATP + L-aspartate + 1.2237e-06 prot_G8BRA0 → 4-phospho-L-aspartate + ADP  (cytoplasm)
   Genes: HOM3 [G8BRA0_TETPH]

114. aspartate-semialdehyde dehydrogenase, EC 1.2.1.11
   4-phospho-L-aspartate + H+ + NADPH → L-aspartate 4-semialdehyde + NADP(+) + phosphate  (cytoplasm)
   Genes: HOM2 [G8BMV3_TETPH]

115. homoserine dehydrogenase (NADH) (No1)
   H+ + L-aspartate 4-semialdehyde + NADH + 1.2302e-05 prot_G8BZP6 → L-homoserine + NAD  (cytoplasm)
   Genes: HOM6 [G8BZP6_TETPH]

116. homoserine dehydrogenase (NADP) (No1)
   H+ + L-aspartate 4-semialdehyde + NADPH + 1.2302e-05 prot_G8BZP6 → L-homoserine + NADP(+)  (cytoplasm)
   Genes: HOM6 [G8BZP6_TETPH]

117. malate dehydrogenase, cytoplasmic (No1)
   (S)-malate + NAD + 1.5432e-05 prot_G8BMK3 → H+ + NADH + oxaloacetate  (cytoplasm)
   Genes: MDH2 [G8BMK3_TETPH]

118. phosphoenolpyruvate carboxykinase, EC 4.1.1.49
   ATP + oxaloacetate → ADP + CO2 + phosphoenolpyruvate  (cytoplasm)
   Genes: PCK1 [G8BT86_TETPH]

119. enolase (reversible), EC 4.2.1.11
   H2O + phosphoenolpyruvate → 2-phospho-D-glyceric acid  (cytoplasm)
   Genes: ERR2 [G8BX25_TETPH] or ENO1 [YGR254W] or ENO2 [YHR174W] or ERR3 [YMR323W] or ERR1 [YOR393W]

120. enolase, EC 4.2.1.11
   2-phospho-D-glyceric acid → H2O + phosphoenolpyruvate  (cytoplasm)
   Genes: ERR2 [G8BX25_TETPH] or ENO1 [YGR254W] or ENO2 [YHR174W] or ERR3 [YMR323W] or ERR1 [YOR393W]

121. 3-deoxy-D-arabino-heptulosonate 7-phosphate synthetase (arm)
   D-erythrose 4-phosphate + H2O + phosphoenolpyruvate → pmet_r_0042  (cytoplasm)
   Genes: ARO4 [G8BPJ8_TETPH] or ARO3 [G8C0G7_TETPH]

122. 3-deoxy-D-arabino-heptulosonate 7-phosphate synthetase (No1)
   2.3742e-05 prot_G8BPJ8 + pmet_r_0042 → 7-phospho-2-dehydro-3-deoxy-D-arabino-heptonic acid + phosphate  (cytoplasm)
   Genes: ARO4 [G8BPJ8_TETPH]

123. 3-dehydroquinate synthase (No1)
   7-phospho-2-dehydro-3-deoxy-D-arabino-heptonic acid + 2.2222e-06 prot_G8BR86 → 3-dehydroquinate + phosphate  (cytoplasm)
   Genes: ARO1 [G8BR86_TETPH]

124. 3-dehydroquinate dehydratase (No1)
   3-dehydroquinate + 2.2222e-06 prot_G8BR86 → 3-dehydroshikimate + H2O  (cytoplasm)
   Genes: ARO1 [G8BR86_TETPH]

125. shikimate dehydrogenase (No1)
   3-dehydroshikimate + H+ + NADPH + 2.898e-06 prot_G8BR86 → NADP(+) + shikimate  (cytoplasm)
   Genes: ARO1 [G8BR86_TETPH]

126. shikimate kinase (No1)
   ATP + shikimate + 0.00018519 prot_G8BR86 → 3-phosphoshikimic acid + ADP + H+  (cytoplasm)
   Genes: ARO1 [G8BR86_TETPH]

127. 3-phosphoshikimate 1-carboxyvinyltransferase (No1)
   3-phosphoshikimic acid + phosphoenolpyruvate + 8.2672e-06 prot_G8BR86 → 5-O-(1-carboxyvinyl)-3-phosphoshikimic acid + phosphate  (cytoplasm)
   Genes: ARO1 [G8BR86_TETPH]

128. chorismate synthase (No1)
   5-O-(1-carboxyvinyl)-3-phosphoshikimic acid + 0.00031928 prot_G8BQJ6 → chorismate + phosphate  (cytoplasm)
   Genes: ARO2 [G8BQJ6_TETPH]

129. anthranilate synthase, EC 4.1.3.27
   chorismate + L-glutamine → anthranilate + H+ + L-glutamate + pyruvate  (cytoplasm)
   Genes: TRP2 [G8BTG6_TETPH] and TRP3 [G8C1F7_TETPH]

130. chorismate mutase (No1)
   chorismate + 7.6947e-07 prot_G8C0L6 → prephenate  (cytoplasm)
   Genes: ARO7 [G8C0L6_TETPH]

131. prephenate dehydratase, EC 4.2.1.51
   H+ + prephenate → CO2 + H2O + keto-phenylpyruvate  (cytoplasm)
   Genes: PHA2 [G8BMJ7_TETPH]

132. phenylalanine transaminase (reversible), EC 2.6.1.57, 2.6.1.7
   keto-phenylpyruvate + L-alanine → L-phenylalanine + pyruvate  (cytoplasm)
   Genes: ARO9 [G8C1U1_TETPH]

133. 3-deoxy-D-arabino-heptulosonate 7-phosphate synthetase (No2)
   2.3742e-05 prot_G8C0G7 + pmet_r_0042 → 7-phospho-2-dehydro-3-deoxy-D-arabino-heptonic acid + phosphate  (cytoplasm)
   Genes: ARO3 [G8C0G7_TETPH]

134. pyruvate kinase (No1)
   ADP + H+ + phosphoenolpyruvate + 1.1973e-06 prot_G8BWN6 → ATP + pyruvate  (cytoplasm)
   Genes: PYK2 [G8BWN6_TETPH]

135. phosphoglycerate mutase (reversible) (arm)
   2-phospho-D-glyceric acid → pmet_r_0893_REV  (cytoplasm)
   Genes: YOR283W [G8BVN9_TETPH] or GPM1 [G8BTV2_TETPH]

136. phosphoglycerate mutase (reversible) (No1)
   5.2411e-07 prot_G8BVN9 + pmet_r_0893_REV → 3-phosphonato-D-glycerate(3-)  (cytoplasm)
   Genes: YOR283W [G8BVN9_TETPH]

137. phosphoglycerate mutase (arm)
   3-phosphonato-D-glycerate(3-) → pmet_r_0893  (cytoplasm)
   Genes: YOR283W [G8BVN9_TETPH] or GPM1 [G8BTV2_TETPH]

138. phosphoglycerate mutase (No1)
   pmet_r_0893 + 5.2411e-07 prot_G8BVN9 → 2-phospho-D-glyceric acid  (cytoplasm)
   Genes: YOR283W [G8BVN9_TETPH]

139. phosphoglycerate mutase (No2)
   5.2411e-07 prot_G8BTV2 + pmet_r_0893 → 2-phospho-D-glyceric acid  (cytoplasm)
   Genes: GPM1 [G8BTV2_TETPH]

140. phosphoglycerate kinase (reversible) (No1)
   3-phosphonato-D-glycerate(3-) + ATP + 7.8468e-07 prot_G8C1P0 → 1,3-bisphospho-D-glycerate + ADP  (cytoplasm)
   Genes: PGK1 [G8C1P0_TETPH]

141. glyceraldehyde-3-phosphate dehydrogenase (reversible) (No1)
   1,3-bisphospho-D-glycerate + H+ + NADH + 3.7742e-06 prot_G8BNR9 → glyceraldehyde 3-phosphate + NAD + phosphate  (cytoplasm)

142. transaldolase (No1)
   glyceraldehyde 3-phosphate + sedoheptulose 7-phosphate + 1.213e-05 prot_G8BYE7 → D-erythrose 4-phosphate + D-fructose 6-phosphate  (cytoplasm)
   Genes: TAL1 [G8BYE7_TETPH]

143. transketolase 2 (No1)
   D-erythrose 4-phosphate + D-xylulose 5-phosphate + 2.851e-06 prot_G8C0M6 → D-fructose 6-phosphate + glyceraldehyde 3-phosphate  (cytoplasm)
   Genes: TKL2 [G8C0M6_TETPH]

144. glutamine-fructose-6-phosphate transaminase, EC 2.6.1.16
   D-fructose 6-phosphate + L-glutamine → alpha-D-glucosamine 6-phosphate + L-glutamate  (cytoplasm)
   Genes: GFA1 [G8BW80_TETPH]

145. phosphoglucosamine mutase (reversible) (No1)
   alpha-D-glucosamine 6-phosphate + 9.4482e-05 prot_G8C0T8 → alpha-D-glucosamine 1-phosphate  (cytoplasm)
   Genes: PCM1 [G8C0T8_TETPH]

146. phosphoglucosamine mutase (No1)
   alpha-D-glucosamine 1-phosphate + 9.4482e-05 prot_G8C0T8 → alpha-D-glucosamine 6-phosphate  (cytoplasm)
   Genes: PCM1 [G8C0T8_TETPH]

147. phosphofructokinase (No1)
   ATP + D-fructose 6-phosphate + 7.7809e-07 prot_G8BNW7 → ADP + D-fructose 1,6-bisphosphate + H+  (cytoplasm)
   Genes: PFK1 [G8BNW7_TETPH]

148. fructose-bisphosphatase, EC 3.1.3.11
   D-fructose 1,6-bisphosphate + H2O → D-fructose 6-phosphate + phosphate  (cytoplasm)
   Genes: FBP1 [G8BQG5_TETPH]

149. glucose-6-phosphate isomerase (reversible) (No1)
   D-fructose 6-phosphate + 4.2735e-07 prot_G8C046 → D-glucose 6-phosphate  (cytoplasm)
   Genes: PGI1 [G8C046_TETPH]

150. myo-inositol-1-phosphate synthase, EC 5.5.1.4
   D-glucose 6-phosphate → 1D-myo-inositol 1-phosphate  (cytoplasm)
   Genes: INO1 [G8BN91_TETPH]

151. phosphoglucomutase, EC 5.4.2.2
   D-glucose 6-phosphate → D-glucose 1-phosphate  (cytoplasm)
   Genes: PGM2 [YMR105C] or PGM1 [G8BW53_TETPH]

152. phosphoglucomutase (reversible), EC 5.4.2.2
   D-glucose 1-phosphate → D-glucose 6-phosphate  (cytoplasm)
   Genes: PGM2 [YMR105C] or PGM1 [G8BW53_TETPH]

153. glucose-6-phosphate isomerase (No1)
   D-glucose 6-phosphate + 2.7778e-07 prot_G8C046 → D-fructose 6-phosphate  (cytoplasm)
   Genes: PGI1 [G8C046_TETPH]

154. mannose-6-phosphate isomerase (reversible) (No1)
   D-fructose 6-phosphate + 1.9701e-06 prot_G8BZV3 → D-mannose 6-phosphate  (cytoplasm)
   Genes: PMI40 [G8BZV3_TETPH]

155. mannose-6-phosphate isomerase (No1)
   D-mannose 6-phosphate + 1.3889e-05 prot_G8BZV3 → D-fructose 6-phosphate  (cytoplasm)
   Genes: PMI40 [G8BZV3_TETPH]

156. transaldolase (reversible) (No1)
   D-erythrose 4-phosphate + D-fructose 6-phosphate + 1.213e-05 prot_G8BYE7 → glyceraldehyde 3-phosphate + sedoheptulose 7-phosphate  (cytoplasm)
   Genes: TAL1 [G8BYE7_TETPH]

157. fructose-bisphosphate aldolase (reversible) (No1)
   dihydroxyacetone phosphate + glyceraldehyde 3-phosphate + 0.13889 prot_G8C189 → D-fructose 1,6-bisphosphate  (cytoplasm)
   Genes: FBA1 [G8C189_TETPH]

158. fructose-bisphosphate aldolase (No1)
   D-fructose 1,6-bisphosphate + 4.3066e-06 prot_G8C189 → dihydroxyacetone phosphate + glyceraldehyde 3-phosphate  (cytoplasm)
   Genes: FBA1 [G8C189_TETPH]

159. triose-phosphate isomerase (No1)
   dihydroxyacetone phosphate + 5.5556e-07 prot_G8C0I1 → glyceraldehyde 3-phosphate  (cytoplasm)
   Genes: TPI1 [G8C0I1_TETPH]

160. transketolase 1 (reversible) (No1)
   glyceraldehyde 3-phosphate + sedoheptulose 7-phosphate + 2.851e-06 prot_G8C0M6 → D-xylulose 5-phosphate + ribose-5-phosphate  (cytoplasm)
   Genes: TKL2 [G8C0M6_TETPH]

161. transketolase 1 (No1)
   D-xylulose 5-phosphate + ribose-5-phosphate + 2.851e-06 prot_G8C0M6 → glyceraldehyde 3-phosphate + sedoheptulose 7-phosphate  (cytoplasm)
   Genes: TKL2 [G8C0M6_TETPH]

162. transketolase 2 (reversible) (No1)
   D-fructose 6-phosphate + glyceraldehyde 3-phosphate + 2.851e-06 prot_G8C0M6 → D-erythrose 4-phosphate + D-xylulose 5-phosphate  (cytoplasm)
   Genes: TKL2 [G8C0M6_TETPH]

163. sedoheptulose 1,7-bisphosphate D-glyceraldehyde-3-phosphate-lyase (reversible) (No1)
   D-erythrose 4-phosphate + dihydroxyacetone phosphate + 0.13889 prot_G8C189 → sedoheptulose 1,7-bisphosphate  (cytoplasm)
   Genes: FBA1 [G8C189_TETPH]

164. sedoheptulose bisphosphatase, EC 3.1.3.37
   sedoheptulose 1,7-bisphosphate → phosphate + sedoheptulose 7-phosphate  (cytoplasm)
   Genes: SHB17 [G8BPR3_TETPH]

165. phosphofructokinase (s7p) (No1)
   ATP + sedoheptulose 7-phosphate + 7.7809e-07 prot_G8BNW7 → ADP + H+ + sedoheptulose 1,7-bisphosphate  (cytoplasm)
   Genes: PFK1 [G8BNW7_TETPH]

166. sedoheptulose 1,7-bisphosphate D-glyceraldehyde-3-phosphate-lyase (No1)
   sedoheptulose 1,7-bisphosphate + 0.092593 prot_G8C189 → D-erythrose 4-phosphate + dihydroxyacetone phosphate  (cytoplasm)
   Genes: FBA1 [G8C189_TETPH]

167. D-fructose 1-phosphate D-glyceraldehyde-3-phosphate-lyase (reversible) (No1)
   D-glyceraldehyde + dihydroxyacetone phosphate + 0.13889 prot_G8C189 → D-fructose 1-phosphate  (cytoplasm)
   Genes: FBA1 [G8C189_TETPH]

168. D-fructose 1-phosphate D-glyceraldehyde-3-phosphate-lyase (No1)
   D-fructose 1-phosphate + 4.5687e-05 prot_G8C189 → D-glyceraldehyde + dihydroxyacetone phosphate  (cytoplasm)
   Genes: FBA1 [G8C189_TETPH]

169. ribulose 5-phosphate 3-epimerase (reversible) (No1)
   D-xylulose 5-phosphate + 2.1368e-07 prot_G8BPQ8 → D-ribulose 5-phosphate  (cytoplasm)
   Genes: RPE1 [G8BPQ8_TETPH]

170. ribulose 5-phosphate 3-epimerase (No1)
   D-ribulose 5-phosphate + 2.1368e-07 prot_G8BPQ8 → D-xylulose 5-phosphate  (cytoplasm)
   Genes: RPE1 [G8BPQ8_TETPH]

171. triose-phosphate isomerase (reversible) (No1)
   glyceraldehyde 3-phosphate + 1.6633e-08 prot_G8C0I1 → dihydroxyacetone phosphate  (cytoplasm)
   Genes: TPI1 [G8C0I1_TETPH]

172. phosphopentomutase (reversible), EC 5.4.2.2, 5.4.2.7
   ribose-5-phosphate → alpha-D-ribose 1-phosphate(2-)  (cytoplasm)
   Genes: PGM1 [G8BW53_TETPH] or PGM2 [YMR105C] or PRM15 [G8BXA4_TETPH]

173. phosphopentomutase, EC 5.4.2.2, 5.4.2.7
   alpha-D-ribose 1-phosphate(2-) → ribose-5-phosphate  (cytoplasm)
   Genes: PGM1 [G8BW53_TETPH] or PGM2 [YMR105C] or PRM15 [G8BXA4_TETPH]

174. ribose-5-phosphate isomerase (reversible), EC 5.3.1.6
   ribose-5-phosphate → D-ribulose 5-phosphate  (cytoplasm)
   Genes: RKI1 [G8BV63_TETPH]

175. phosphomannomutase (reversible) (No1)
   D-mannose 6-phosphate + 2.775e-05 prot_G8BS41 → D-mannose 1-phosphate  (cytoplasm)
   Genes: SEC53 [G8BS41_TETPH]

176. phosphomannomutase (No1)
   D-mannose 1-phosphate + 6.3131e-05 prot_G8BS41 → D-mannose 6-phosphate  (cytoplasm)
   Genes: SEC53 [G8BS41_TETPH]

177. UTP-glucose-1-phosphate uridylyltransferase (No1)
   D-glucose 1-phosphate + H+ + UTP + 6.9444e-06 prot_G8BQR5 → diphosphate + UDP-D-glucose  (cytoplasm)
   Genes: UGP1 [G8BQR5_TETPH]

178. UDPglucose 4-epimerase (No1)
   UDP-D-glucose + 9.5129e-07 prot_G8C2G6 → UDP-D-galactose  (cytoplasm)
   Genes: GAL10 [G8C2G6_TETPH]

179. UDPglucose 4-epimerase (reversible) (No1)
   UDP-D-galactose + 9.5129e-07 prot_G8C2G6 → UDP-D-glucose  (cytoplasm)
   Genes: GAL10 [G8C2G6_TETPH]

180. UTP-glucose-1-phosphate uridylyltransferase (reversible) (No1)
   diphosphate + UDP-D-glucose + 4.3745e-05 prot_G8BQR5 → D-glucose 1-phosphate + H+ + UTP  (cytoplasm)
   Genes: UGP1 [G8BQR5_TETPH]

181. UDP-N-acetylglucosamine diphosphorylase, EC 2.7.7.23
   H+ + N-acetyl-alpha-D-glucosamine 1-phosphate + UTP → diphosphate + UDP-N-acetyl-alpha-D-glucosamine  (cytoplasm)
   Genes: QRI1 [G8BQL0_TETPH]

182. UDP-N-acetylglucosamine diphosphorylase (reversible), EC 2.7.7.23
   diphosphate + UDP-N-acetyl-alpha-D-glucosamine → H+ + N-acetyl-alpha-D-glucosamine 1-phosphate + UTP  (cytoplasm)
   Genes: QRI1 [G8BQL0_TETPH]

183. phosphoacetylglucosamine mutase (reversible) (No1)
   N-acetyl-alpha-D-glucosamine 1-phosphate + 9.4482e-05 prot_G8C0T8 → N-acetyl-D-glucosamine 6-phosphate  (cytoplasm)
   Genes: PCM1 [G8C0T8_TETPH]

184. phosphoacetylglucosamine mutase (No1)
   N-acetyl-D-glucosamine 6-phosphate + 9.4482e-05 prot_G8C0T8 → N-acetyl-alpha-D-glucosamine 1-phosphate  (cytoplasm)
   Genes: PCM1 [G8C0T8_TETPH]

185. mevalonate kinase (UTP) (No1)
   (R)-mevalonate + UTP + 1.2684e-05 prot_G8BVH8 → (R)-5-phosphomevalonic acid + H+ + UDP  (cytoplasm)
   Genes: ERG12 [G8BVH8_TETPH]

186. phosphoglycerate mutase (reversible) (No2)
   5.2411e-07 prot_G8BTV2 + pmet_r_0893_REV → 3-phosphonato-D-glycerate(3-)  (cytoplasm)
   Genes: GPM1 [G8BTV2_TETPH]

187. malate dehydrogenase, cytoplasmic (reversible) (No1)
   H+ + NADH + oxaloacetate + 6.101e-08 prot_G8BMK3 → (S)-malate + NAD  (cytoplasm)
   Genes: MDH2 [G8BMK3_TETPH]

188. arginase (No1)
   H2O + L-arginine + 5.1728e-07 prot_G8BXN5 → ornithine + urea  (cytoplasm)
   Genes: CAR1 [G8BXN5_TETPH]

189. ornithine carbamoyltransferase, EC 2.1.3.3
   carbamoyl phosphate + ornithine → H+ + L-citrulline + phosphate  (cytoplasm)
   Genes: ARG3 [G8BY04_TETPH]

190. ornithine decarboxylase, EC 4.1.1.17
   H+ + ornithine → CO2 + putrescine  (cytoplasm)
   Genes: SPE1 [G8BPE3_TETPH]

191. aspartate transaminase (reversible) (No2)
   4.8393e-07 prot_G8BW78 + pmet_r_0216_REV → 2-oxoglutarate + L-aspartate  (cytoplasm)
   Genes: AAT1 [G8BW78_TETPH]

192. aspartate transaminase (No2)
   pmet_r_0216 + 8.6266e-07 prot_G8BW78 → L-glutamate + oxaloacetate  (cytoplasm)
   Genes: AAT1 [G8BW78_TETPH]

193. phosphoserine phosphatase (L-serine), EC 3.1.3.3
   3-phospho-serine + H2O → L-serine + phosphate  (cytoplasm)
   Genes: SER2 [G8BNT8_TETPH]

194. phosphoribosylpyrophosphate amidotransferase (No1)
   H2O + L-glutamine + PRPP + 0.0023148 prot_G8BP01 → 5-phosphoribosylamine + diphosphate + L-glutamate  (cytoplasm)
   Genes: ADE4 [G8BP01_TETPH]

195. aldehyde dehydrogenase (2-methylbutanol, NAD) (No1)
   2-methylbutanal + H+ + NADH + 8.0515e-06 prot_G8BUJ2 → 2-methylbutanol + NAD  (cytoplasm)
   Genes: SFA1 [G8BUJ2_TETPH]

196. L-aminoadipate-semialdehyde dehydrogenase (NADPH), EC 1.2.1.31, 1.2.1.95, 2.7.8.7
   ATP + H+ + L-2-aminoadipate + NADPH → AMP + diphosphate + L-allysine + NADP(+)  (cytoplasm)
   Genes: LYS2 [G8BNF0_TETPH] and LYS5 [G8BQJ5_TETPH]

197. S-adenosyl-methionine delta-24-sterol-c-methyltransferase (No1)
   S-adenosyl-L-methionine + zymosterol + 0.025253 prot_G8BSQ1 → fecosterol + H+ + S-adenosyl-L-homocysteine  (cytoplasm)
   Genes: ERG6 [G8BSQ1_TETPH]

198. C-8 sterol isomerase, EC 5.-.-.-
   fecosterol → episterol  (cytoplasm)
   Genes: ERG2 [G8BT31_TETPH]

199. C-5 sterol desaturase, EC 1.14.19.20
   episterol + H+ + NADPH + oxygen → ergosta-5,7,24(28)-trien-3beta-ol + 2 H2O + NADP(+)  (cytoplasm)
   Genes: ERG3 [G8C205_TETPH]

200. C-22 sterol desaturase (NADP), EC 1.14.19.41
   ergosta-5,7,24(28)-trien-3beta-ol + H+ + NADPH + oxygen → ergosta-5,7,22,24(28)-tetraen-3beta-ol + 2 H2O + NADP(+)  (cytoplasm)
   Genes: ERG5 [G8BXW7_TETPH]

Subsystem: Biosynthesis of antibiotics